Peptidoglycan biosynthesis - Pseudomonas fragi
KEGG pathway pfz00550
Organism: Pseudomonas fragi (Prokaryotes > Bacteria > other Gammaproteobacteria > Pseudomonas)
Projected from a reference pathway through KEGG orthologs, so not all of it need apply to this organism.
Class: Metabolism > Glycan biosynthesis and metabolism

Peptidoglycan is a macromolecule made of long aminosugar strands cross-linked by short peptides. It forms the cell wall in bacteria surrounding the cytoplasmic membrane. The glycan strands are typically comprised of repeating N-acetylglucosamine (GlcNAc) and N-acetylmuramic acid (MurNAc) disaccharides. Each MurNAc is linked to a peptide of three to five amino acid residues. Disaccharide subunits are first assembled on the cytoplasmic side of the bacterial membrane on a polyisoprenoid anchor (lipid I and II). Polymerization of disaccharide subunits by transglycosylases and cross-linking of glycan strands by transpeptidases occur on the other side of the membrane. Bacterial cell wall biosynthesis inhibitors form a major class of antibiotics.

Reactions:
- UDP-N-acetyl-alpha-D-glucosamine => UDP-N-acetyl-3-(1-carboxyvinyl)-D-glucosamine. Phosphoenolpyruvate + UDP-N-acetyl-alpha-D-glucosamine <=> UDP-N-acetyl-3-(1-carboxyvinyl)-D-glucosamine + Orthophosphate (R00660, EC 2.5.1.7). Catalysed by UDP-N-acetylglucosamine 1-carboxyvinyltransferase: AV641_18835.
- UDP-N-acetyl-3-(1-carboxyvinyl)-D-glucosamine => UDP-N-acetylmuramate. UDP-N-acetylmuramate + NAD+ <=> UDP-N-acetyl-3-(1-carboxyvinyl)-D-glucosamine + NADH + H+ (R03191, EC 1.3.1.98). Catalysed by UDP-N-acetylmuramate dehydrogenase: AV641_06545.
- UDP-N-acetylmuramate => UDP-N-acetylmuramoyl-L-alanine. ATP + UDP-N-acetylmuramate + L-Alanine <=> ADP + Orthophosphate + UDP-N-acetylmuramoyl-L-alanine (R03193, EC 6.3.2.8). Catalysed by UDP-N-acetylmuramate--alanine ligase: murC (AV641_04195).
- UDP-N-acetylmuramoyl-L-alanine => UDP-N-acetylmuramoyl-L-alanyl-D-glutamate. ATP + UDP-N-acetylmuramoyl-L-alanine + D-Glutamate <=> ADP + Orthophosphate + UDP-N-acetylmuramoyl-L-alanyl-D-glutamate (R02783, EC 6.3.2.9). Catalysed by UDP-N-acetylmuramoylalanine--D-glutamate ligase: murD (AV641_04180).
- UDP-N-acetylmuramoyl-L-alanyl-gamma-D-glutamyl-L-lysine + D-Alanyl-D-alanine => UDPMurNAc(oyl-L-Ala-D-gamma-Glu-L-Lys-D-Ala-D-Ala). ATP + UDP-N-acetylmuramoyl-L-alanyl-gamma-D-glutamyl-L-lysine + D-Alanyl-D-alanine <=> ADP + Orthophosphate + UDPMurNAc(oyl-L-Ala-D-gamma-Glu-L-Lys-D-Ala-D-Ala) (R04573, EC 6.3.2.10). Catalysed by UDP-N-acetylmuramoyl-tripeptide--D-alanyl-D-alanine ligase: AV641_04170.
- UDPMurNAc(oyl-L-Ala-D-gamma-Glu-L-Lys-D-Ala-D-Ala) + di-trans,poly-cis-Undecaprenyl phosphate => MurAc(oyl-L-Ala-D-gamma-Glu-L-Lys-D-Ala-D-Ala)-diphospho-undecaprenol. UDPMurNAc(oyl-L-Ala-D-gamma-Glu-L-Lys-D-Ala-D-Ala) + di-trans,poly-cis-Undecaprenyl phosphate <=> UMP + MurAc(oyl-L-Ala-D-gamma-Glu-L-Lys-D-Ala-D-Ala)-diphospho-undecaprenol (R05629, EC 2.7.8.13). Catalysed by phospho-N-acetylmuramoyl-pentapeptide-transferase: AV641_04175.
- MurAc(oyl-L-Ala-D-gamma-Glu-L-Lys-D-Ala-D-Ala)-diphospho-undecaprenol => Undecaprenyl-diphospho-N-acetylmuramoyl-(N-acetylglucosamine)-L-alanyl-gamma-D-glutamyl-L-lysyl-D-alanyl-D-alanine. MurAc(oyl-L-Ala-D-gamma-Glu-L-Lys-D-Ala-D-Ala)-diphospho-undecaprenol + UDP-N-acetyl-alpha-D-glucosamine <=> Undecaprenyl-diphospho-N-acetylmuramoyl-(N-acetylglucosamine)-L-alanyl-gamma-D-glutamyl-L-lysyl-D-alanyl-D-alanine + UDP (R05662, EC 2.4.1.227). Catalysed by UDP-N-acetylglucosamine--N-acetylmuramyl-(pentapeptide) pyrophosphoryl-undecaprenol N-acetylglucosamine transferase: murG (AV641_04190).
- UDP-N-acetylmuramoyl-L-alanyl-D-glutamate => UDP-N-acetylmuramoyl-L-alanyl-gamma-D-glutamyl-meso-2,6-diaminopimelate. ATP + UDP-N-acetylmuramoyl-L-alanyl-D-glutamate + meso-2,6-Diaminoheptanedioate <=> ADP + Orthophosphate + UDP-N-acetylmuramoyl-L-alanyl-gamma-D-glutamyl-meso-2,6-diaminopimelate (R02788, EC 6.3.2.13). Catalysed by UDP-N-acetylmuramoyl-L-alanyl-D-glutamate--2,6-diaminopimelate ligase: AV641_04165.
- UDP-N-acetylmuramoyl-L-alanyl-gamma-D-glutamyl-meso-2,6-diaminopimelate + D-Alanyl-D-alanine => UDP-N-acetylmuramoyl-L-alanyl-D-glutamyl-6-carboxy-L-lysyl-D-alanyl-D-alanine. ATP + UDP-N-acetylmuramoyl-L-alanyl-gamma-D-glutamyl-meso-2,6-diaminopimelate + D-Alanyl-D-alanine <=> ADP + Orthophosphate + UDP-N-acetylmuramoyl-L-alanyl-D-glutamyl-6-carboxy-L-lysyl-D-alanyl-D-alanine (R04617, EC 6.3.2.10). Catalysed by UDP-N-acetylmuramoyl-tripeptide--D-alanyl-D-alanine ligase: AV641_04170.
- UDP-N-acetylmuramoyl-L-alanyl-D-glutamyl-6-carboxy-L-lysyl-D-alanyl-D-alanine + di-trans,poly-cis-Undecaprenyl phosphate => Undecaprenyl-diphospho-N-acetylmuramoyl-L-alanyl-D-glutamyl-meso-2,6-diaminopimeloyl-D-alanyl-D-alanine. UDP-N-acetylmuramoyl-L-alanyl-D-glutamyl-6-carboxy-L-lysyl-D-alanyl-D-alanine + di-trans,poly-cis-Undecaprenyl phosphate <=> UMP + Undecaprenyl-diphospho-N-acetylmuramoyl-L-alanyl-D-glutamyl-meso-2,6-diaminopimeloyl-D-alanyl-D-alanine (R05630, EC 2.7.8.13). Catalysed by phospho-N-acetylmuramoyl-pentapeptide-transferase: AV641_04175.
- Undecaprenyl-diphospho-N-acetylmuramoyl-L-alanyl-D-glutamyl-meso-2,6-diaminopimeloyl-D-alanyl-D-alanine => Undecaprenyl-diphospho-N-acetylmuramoyl-(N-acetylglucosamine)-L-alanyl-D-glutamyl-meso-2,6-diaminopimeloyl-D-alanyl-D-alanine. Undecaprenyl-diphospho-N-acetylmuramoyl-L-alanyl-D-glutamyl-meso-2,6-diaminopimeloyl-D-alanyl-D-alanine + UDP-N-acetyl-alpha-D-glucosamine <=> Undecaprenyl-diphospho-N-acetylmuramoyl-(N-acetylglucosamine)-L-alanyl-D-glutamyl-meso-2,6-diaminopimeloyl-D-alanyl-D-alanine + UDP (R05032, EC 2.4.1.227). Catalysed by UDP-N-acetylglucosamine--N-acetylmuramyl-(pentapeptide) pyrophosphoryl-undecaprenol N-acetylglucosamine transferase: murG.
- UDP-N-acetyl-3-(1-carboxyvinyl)-D-glucosamine => UDP-N-acetylmuramate. UDP-N-acetylmuramate + NADP+ <=> UDP-N-acetyl-3-(1-carboxyvinyl)-D-glucosamine + NADPH + H+ (R03192, EC 1.3.1.98). Catalysed by UDP-N-acetylmuramate dehydrogenase: AV641_06545.
- D-Alanine <=> D-Alanyl-D-alanine. ATP + 2 D-Alanine <=> ADP + Orthophosphate + D-Alanyl-D-alanine (R01150, EC 6.3.2.4). Catalysed by D-alanine-D-alanine ligase: AV641_04200.
- trans,trans-Farnesyl diphosphate => di-trans,poly-cis-Undecaprenyl diphosphate. trans,trans-Farnesyl diphosphate + 8 Isopentenyl diphosphate <=> di-trans,poly-cis-Undecaprenyl diphosphate + 8 Diphosphate (R06447, EC 2.5.1.31). Catalysed by undecaprenyl diphosphate synthase: AV641_17920.
- di-trans,poly-cis-Undecaprenyl diphosphate => di-trans,poly-cis-Undecaprenyl phosphate. di-trans,poly-cis-Undecaprenyl diphosphate + H2O <=> di-trans,poly-cis-Undecaprenyl phosphate + Orthophosphate (R05627, EC 3.6.1.27). Catalysed by undecaprenyl-diphosphatase: AV641_12755.

Other genes on the map:
- mtgA (AV641_01365): monofunctional biosynthetic peptidoglycan transglycosylase [K03814; EC 2.4.99.28]
- AV641_21270: peptidase [K05366; EC 2.4.99.28, 3.4.16.4]
- AV641_19395: penicillin-binding protein 1B [K05365; EC 2.4.99.28, 3.4.16.4]
- AV641_20265: penicillin-binding protein 1C [K05367; EC 2.4.99.28]
- AV641_02955: penicillin-binding protein 2 [K05515; EC 3.4.16.4]
- AV641_10130: penicillin-binding protein 2 [K05515; EC 3.4.16.4]
- AV641_09305: penicillin-binding protein 3A [K03587; EC 3.4.16.4]
- AV641_04160: cell division protein [K03587; EC 3.4.16.4]
- AV641_02975: D-alanyl-D-alanine carboxypeptidase [K07258; EC 3.4.16.4]
- AV641_16705: D-alanyl-D-alanine carboxypeptidase [K07259; EC 3.4.16.4, 3.4.21.-]

Compounds on the reference map, across all species:
UDP-N-acetyl-alpha-D-glucosamine; D-Alanine; trans,trans-Farnesyl diphosphate; UDP-N-acetylmuramoyl-L-alanyl-D-glutamate; D-Alanyl-D-alanine; UDP-N-acetylmuramate; UDP-N-acetylmuramoyl-L-alanine; di-trans,poly-cis-Undecaprenyl diphosphate; UDP-N-acetyl-3-(1-carboxyvinyl)-D-glucosamine; UDPMurNAc(oyl-L-Ala-D-gamma-Glu-L-Lys-D-Ala-D-Ala); MurAc(oyl-L-Ala-D-gamma-Glu-L-Lys-D-Ala-D-Ala)-diphospho-undecaprenol; UDP-N-acetylmuramoyl-L-alanyl-gamma-D-glutamyl-meso-2,6-diaminopimelate; UDP-N-acetylmuramoyl-L-alanyl-D-glutamyl-6-carboxy-L-lysyl-D-alanyl-D-alanine; UDP-N-acetylmuramoyl-L-alanyl-gamma-D-glutamyl-L-lysine; Undecaprenyl-diphospho-N-acetylmuramoyl-(N-acetylglucosamine)-L-alanyl-gamma-D-glutamyl-L-lysyl-D-alanyl-D-alanine; Undecaprenyl-diphospho-N-acetylmuramoyl-(N-acetylglucosamine)-L-alanyl-D-isoglutaminyl-L-lysyl-D-alanyl-D-alanine; Undecaprenyl-diphospho-N-acetylmuramoyl-(N-acetylglucosamine)-L-alanyl-D-isoglutaminyl-L-lysyl-(glycyl)5-D-alanyl-D-alanine; Crosslinked peptidoglycan; Undecaprenyl-diphospho-N-acetylmuramoyl-L-alanyl-D-glutamyl-meso-2,6-diaminopimeloyl-D-alanyl-D-alanine; Undecaprenyl-diphospho-N-acetylmuramoyl-(N-acetylglucosamine)-L-alanyl-D-glutamyl-meso-2,6-diaminopimeloyl-D-alanyl-D-alanine; Undecaprenyl-diphospho-N-acetylmuramoyl-(N-acetylglucosamine)-L-alanyl-D-isoglutaminyl-L-lysyl-(glycyl)-D-alanyl-D-alanine; Undecaprenyl-diphospho-N-acetylmuramoyl-(N-acetylglucosamine)-L-alanyl-D-isoglutaminyl-L-lysyl-(glycyl)3-D-alanyl-D-alanine; Undecaprenyl-diphospho-N-acetylmuramoyl-(N-acetylglucosamine)-L-alanyl-gamma-D-glutamyl-L-lysyl-(L-alanyl-L-alanyl)-D-alanyl-D-alanine; Undecaprenyl-diphospho-N-acetylmuramoyl-(N-acetylglucosamine)-L-alanyl-gamma-D-glutamyl-L-lysyl-(L-alanyl)-D-alanyl-D-alanine; di-trans,poly-cis-Undecaprenyl phosphate; di-trans,poly-cis-Undecaprenol; UDP-N-acetyl-alpha-D-muramoyl-L-alanyl-L-glutamate

Related pathways:
- D-Amino acid metabolism; Amino sugar and nucleotide sugar metabolism; Terpenoid backbone biosynthesis
